Organism: Mobiluncus mulieris ATCC 35239. Proteins placed by automatic annotation (unreviewed entries).

Other members. Genes: HMPREF0580_0047 (E0QMD3)

Pathway: protein glycosylation (protein modification) in Mobiluncus mulieris ATCC 35239.
